Nucleotide Salvage Pathway in Thermocrispum municipale DSM 44069
Subsystem of EMBL GEMs Thermocrispum municipale DSM 44069, a genome-scale metabolic model of Thermocrispum municipale DSM 44069. It holds 90 reactions and 58 genes.
The model file names no subsystems; reactions are grouped by the subsystem or pathway that their identifiers have in BiGG, VMH, KEGG or MetaCyc, so a group may be only a fragment of its pathway.

1. Adenylate kinase, EC 2.7.4.3
   AMP + ATP ⇌ 2 ADP  (cytosol)
   Genes: WP_028852104.1

2. Adentylate kinase (GTP), EC 2.7.4.4
   AMP + GTP ⇌ ADP + GDP  (cytosol)
   Genes: WP_028852104.1

3. Adenylate cyclase, EC 4.6.1.1
   ATP → CAMP + Diphosphate  (cytosol)
   Genes: WP_028851657.1 or WP_043662138.1 or WP_084612256.1

4. 3',5'-cyclic-nucleotide phosphodiesterase, EC 3.1.4.53
   CAMP + H2O → AMP + H+  (cytosol)
   Genes: WP_084612559.1

5. ADPribose diphosphatase, EC 3.6.1.13
   ADPribose + H2O → AMP + 2 H+ + Alpha-D-Ribose 5-phosphate  (cytosol)
   Genes: WP_028849639.1 or WP_028850027.1 or WP_028851331.1 or WP_043661051.1 or WP_084612424.1

6. ATP amine hydrolysis (spontaneous), EC 3.5.4.18
   ATP + H+ + H2O → ITP + Ammonium  (cytosol)
   Genes: none (spontaneous)

7. Adentylate kinase (ITP)
   AMP + ITP ⇌ ADP + IDP  (cytosol)
   Genes: WP_028852104.1

8. Nucleoside-triphosphatase (ITP), EC 3.6.1.5
   H2O + ITP → H+ + IDP + Phosphate  (cytosol)
   Genes: WP_043659894.1

9. Nucleoside triphosphate pyrophosphorylase (itp), EC 3.6.1.8
   H2O + ITP → H+ + IMP + Diphosphate  (cytosol)
   Genes: WP_028850180.1

10. Cytosine deaminase, EC 3.5.4.1
   Cytosine + H+ + H2O → Ammonium + Uracil  (cytosol)
   Genes: WP_028851489.1

11. Pyrimidine-nucleoside phosphorylase (uracil), EC 2.4.2.3
   Phosphate + Uridine ⇌ Alpha-D-Ribose 1-phosphate + Uracil  (cytosol)
   Genes: WP_052344515.1

12. Purine-nucleoside phosphorylase (Adenosine), EC 2.4.2.1
   Adenosine + Phosphate ⇌ Adenine + Alpha-D-Ribose 1-phosphate  (cytosol)
   Genes: WP_028852250.1

13. Adenine deaminase, EC 3.5.4.2
   Adenine + H+ + H2O → Hypoxanthine + Ammonium  (cytosol)
   Genes: WP_028850775.1 or WP_052344814.1

14. Hypoxanthine dehydrogenase, EC 1.17.1.4
   H2O + Hypoxanthine + Nicotinamide adenine dinucleotide → H+ + Nicotinamide adenine dinucleotide - reduced + Xanthine  (cytosol)
   Genes: WP_028851028.1

15. Purine-nucleoside phosphorylase (Xanthosine), EC 2.4.2.1
   Phosphate + Xanthosine ⇌ Alpha-D-Ribose 1-phosphate + Xanthine  (cytosol)
   Genes: WP_028852250.1

16. Purine-nucleoside phosphorylase (Guanosine), EC 2.4.2.15
   Guanosine + Phosphate ⇌ Guanine + Alpha-D-Ribose 1-phosphate  (cytosol)
   Genes: WP_028852250.1

17. Guanine deaminase, EC 3.5.4.3
   Guanine + H+ + H2O → Ammonium + Xanthine  (cytosol)
   Genes: WP_043661621.1

18. Xanthine dehydrogenase, EC 1.17.1.4
   H2O + Nicotinamide adenine dinucleotide + Xanthine → H+ + Nicotinamide adenine dinucleotide - reduced + Urate  (cytosol)
   Genes: WP_028851028.1

19. Xanthine phosphoribosyltransferase, EC 2.4.2.8
   5-Phospho-alpha-D-ribose 1-diphosphate + Xanthine → Diphosphate + Xanthosine 5'-phosphate  (cytosol)

20. 5'-nucleotidase (XMP), EC 3.1.3.5
   H2O + Xanthosine 5'-phosphate → Phosphate + Xanthosine  (cytosol)
   Genes: WP_043659869.1

21. Xanthosine hydrolase, EC 3.2.2.1
   H2O + Xanthosine → D-Ribose + Xanthine  (cytosol)
   Genes: WP_028850432.1

22. Purine-nucleoside phosphorylase (Deoxyguanosine), EC 2.4.2.4
   Deoxyguanosine + Phosphate ⇌ 2-Deoxy-D-ribose 1-phosphate + Guanine  (cytosol)
   Genes: WP_028852250.1

23. Purine-nucleoside phosphorylase (Deoxyadenosine), EC 2.4.2.1
   Deoxyadenosine + Phosphate ⇌ 2-Deoxy-D-ribose 1-phosphate + Adenine  (cytosol)
   Genes: WP_028852250.1

24. Purine-nucleoside phosphorylase (Deoxyinosine), EC 2.4.2.4
   Deoxyinosine + Phosphate ⇌ 2-Deoxy-D-ribose 1-phosphate + Hypoxanthine  (cytosol)
   Genes: WP_028852250.1

25. Thymidine phosphorylase, EC 2.4.2.4
   Phosphate + Thymidine ⇌ 2-Deoxy-D-ribose 1-phosphate + Thymine  (cytosol)
   Genes: WP_028849553.1

26. Hypoxanthine phosphoribosyltransferase (Hypoxanthine), EC 2.4.2.8
   Hypoxanthine + 5-Phospho-alpha-D-ribose 1-diphosphate → IMP + Diphosphate  (cytosol)
   Genes: WP_052344554.1

27. Purine-nucleoside phosphorylase (Inosine), EC 2.4.2.15
   Inosine + Phosphate ⇌ Hypoxanthine + Alpha-D-Ribose 1-phosphate  (cytosol)
   Genes: WP_028852250.1

28. Uracil phosphoribosyltransferase, EC 2.4.2.9
   5-Phospho-alpha-D-ribose 1-diphosphate + Uracil → Diphosphate + UMP  (cytosol)
   Genes: WP_028849251.1 or WP_028852241.1

29. 5'-nucleotidase (UMP), EC 3.1.3.5
   H2O + UMP → Phosphate + Uridine  (cytosol)
   Genes: WP_043659869.1 or WP_052344724.1

30. Uridine kinase  ATPUridine, EC 2.7.1.48
   ATP + Uridine → ADP + H+ + UMP  (cytosol)
   Genes: WP_043661397.1

31. UMP kinase, EC 2.7.4.4
   ATP + UMP ⇌ ADP + UDP  (cytosol)
   Genes: WP_028850271.1 or WP_028851336.1

32. Uridine kinase (GTP:Uridine), EC 2.7.1.48
   GTP + Uridine → GDP + H+ + UMP  (cytosol)
   Genes: WP_043661397.1

33. Cytidylate kinase (CMP), EC 2.7.4.25
   ATP + CMP ⇌ ADP + CDP  (cytosol)
   Genes: WP_028851336.1

34. Nucleoside-diphosphate kinase (ATP:CDP), EC 2.7.4.6
   ATP + CDP ⇌ ADP + CTP  (cytosol)
   Genes: WP_028850907.1

35. Nucleoside-triphosphatase (CTP), EC 3.6.1.5
   CTP + H2O → CDP + H+ + Phosphate  (cytosol)
   Genes: WP_043659894.1

36. Ribonucleoside-diphosphate reductase (CDP), EC 1.17.4.1
   CDP + Reduced thioredoxin → DCDP + H2O + Oxidized thioredoxin  (cytosol)
   Genes: WP_028849026.1 or WP_028851317.1 or WP_028851715.1 or (WP_043661666.1 and WP_052344965.1)

37. Cytidylate kinase (dCMP), EC 2.7.4.25
   ATP + DCMP ⇌ ADP + DCDP  (cytosol)
   Genes: WP_028851336.1

38. Nucleoside-diphosphate kinase (ATP:dCDP), EC 2.7.4.6
   ATP + DCDP ⇌ ADP + DCTP  (cytosol)
   Genes: WP_028850907.1

39. DCTP deaminase, EC 3.5.4.13
   DCTP + H+ + H2O → DUTP + Ammonium  (cytosol)
   Genes: WP_028851753.1

40. DUTP diphosphatase, EC 3.6.1.23
   DUTP + H2O → DUMP + H+ + Diphosphate  (cytosol)
   Genes: WP_028849083.1

41. 5'-nucleotidase (dUMP), EC 3.1.3.89
   DUMP + H2O → Deoxyuridine + Phosphate  (cytosol)
   Genes: WP_043659869.1 or WP_052344724.1

42. Deoxyuridine kinase (ATP:Deoxyuridine), EC 2.7.1.21
   ATP + Deoxyuridine → ADP + DUMP + H+  (cytosol)
   Genes: WP_028849536.1

43. Thymidylate synthase, EC 2.1.1.45
   DUMP + 5,10-Methylenetetrahydrofolate → 7,8-Dihydrofolate + DTMP  (cytosol)
   Genes: WP_028851035.1 or WP_028851297.1

44. DTMP kinase, EC 2.7.4.9
   ATP + DTMP ⇌ ADP + DTDP  (cytosol)
   Genes: WP_028850014.1 or WP_084612214.1

45. Nucleoside-diphosphate kinase (ATP:dTDP), EC 2.7.4.6
   ATP + DTDP ⇌ ADP + DTTP  (cytosol)
   Genes: WP_028850907.1

46. Nucleoside triphosphate pyrophosphorylase (dttp), EC 3.6.1.19
   DTTP + H2O → DTMP + H+ + Diphosphate  (cytosol)
   Genes: WP_084612207.1

47. 5'-nucleotidase (dTMP), EC 3.1.3.89
   DTMP + H2O → Phosphate + Thymidine  (cytosol)
   Genes: WP_043659869.1 or WP_052344724.1

48. Thymidine kinase (ATP:thymidine), EC 2.7.1.21
   ATP + Thymidine → ADP + DTMP + H+  (cytosol)
   Genes: WP_028849536.1

49. Uridylate kinase (dUMP), EC 2.7.4.9
   ATP + DUMP ⇌ ADP + DUDP  (cytosol)
   Genes: WP_028850014.1

50. Nucleoside-diphosphate kinase (ATP:dUDP), EC 2.7.4.6
   ATP + DUDP ⇌ ADP + DUTP  (cytosol)
   Genes: WP_028850907.1

51. Nucleoside triphosphate pyrophosphorylase (dctp), EC 3.6.1.65
   DCTP + H2O → DCMP + H+ + Diphosphate  (cytosol)
   Genes: WP_028850027.1 or WP_084612207.1

52. 5'-nucleotidase (dCMP), EC 3.1.3.89
   DCMP + H2O → Deoxycytidine + Phosphate  (cytosol)
   Genes: WP_043659869.1

53. Nucleoside triphosphate pyrophosphorylase (ctp), EC 3.6.1.8
   CTP + H2O → CMP + H+ + Diphosphate  (cytosol)
   Genes: WP_028850027.1 or WP_084612207.1

54. Diguanylate cyclase
   2 GTP → 2 Diphosphate + Cyclic diguanosine monophosphate  (cytosol)
   Genes: WP_028849873.1 or WP_028851711.1 or WP_043659092.1 or WP_043660154.1 or WP_052345276.1 or WP_052345304.1 or WP_084612559.1

55. GTP diphosphohydrolase, EC 3.6.1.5
   GTP + 2 H2O → GMP + 2 H+ + 2 Phosphate  (cytosol)
   Genes: WP_028849221.1

56. Guanylate kinase (GMP:ATP), EC 2.7.4.8
   ATP + GMP ⇌ ADP + GDP  (cytosol)
   Genes: WP_028849259.1

57. 5'-nucleotidase (GMP), EC 3.1.3.5
   GMP + H2O → Guanosine + Phosphate  (cytosol)
   Genes: WP_043659869.1

58. GTP amine hydrolysis (spontaneous)
   GTP + H+ + H2O → Ammonium + XTP  (cytosol)
   Genes: none (spontaneous)

59. Nucleoside triphosphate pyrophosphorylase (xtp), EC 3.6.1.66
   H2O + XTP → H+ + Diphosphate + Xanthosine 5'-phosphate  (cytosol)
   Genes: WP_028850180.1

60. Inosine hydrolase, EC 3.2.2.8
   H2O + Inosine → Hypoxanthine + D-Ribose  (cytosol)
   Genes: WP_028850432.1

61. Linear diguanylate phosphodiesterase
   H2O + 5-Phosphoguanylyl(3->5)guanosine → 2 GMP + H+  (cytosol)

62. Nucleoside-diphosphate kinase (ATP:GDP), EC 2.7.4.6
   ATP + GDP ⇌ ADP + GTP  (cytosol)
   Genes: WP_028850907.1

63. Nucleoside-diphosphate kinase (ATP:UDP), EC 2.7.4.6
   ATP + UDP ⇌ ADP + UTP  (cytosol)
   Genes: WP_028850907.1

64. Nucleoside triphosphate pyrophosphorylase (utp), EC 3.6.1.8
   H2O + UTP → H+ + Diphosphate + UMP  (cytosol)
   Genes: WP_084612207.1

65. Nicotinate-nucleotide adenylyltransferase, EC 2.7.7.18
   ATP + H+ + Nicotinate D-ribonucleotide ⇌ Deamino-NAD+ + Diphosphate  (cytosol)
   Genes: WP_043660815.1 or WP_043661051.1

66. 5'-nucleotidase (CMP), EC 3.1.3.91
   CMP + H2O → Cytidine + Phosphate  (cytosol)
   Genes: WP_043659869.1

67. Cytidine deaminase, EC 3.5.4.5
   Cytidine + H+ + H2O → Ammonium + Uridine  (cytosol)
   Genes: WP_043659560.1

68. ATP:cytidine 5'-phosphotransferase, EC 2.7.1.48
   ATP + Cytidine → ADP + CMP + H+  (cytosol)
   Genes: WP_043661397.1

69. Cytidine kinase (GTP), EC 2.7.1.48
   Cytidine + GTP → CMP + GDP + H+  (cytosol)
   Genes: WP_043661397.1

70. 5'-nucleotidase (AMP), EC 3.1.3.5
   AMP + H2O → Adenosine + Phosphate  (cytosol)
   Genes: WP_043659869.1

71. Adenosine kinase, EC 2.7.1.74
   Adenosine + ATP → ADP + AMP + H+  (cytosol)
   Genes: WP_052344687.1

72. Nucleoside-triphosphatase (GTP), EC 3.6.5.6
   GTP + H2O → GDP + H+ + Phosphate  (cytosol)
   Genes: WP_043659894.1

73. Nucleoside triphosphate pyrophosphorylase (gtp), EC 3.6.1.8
   GTP + H2O → GMP + H+ + Diphosphate  (cytosol)
   Genes: WP_052344655.1 or WP_084612207.1

74. Nucleoside triphosphate pyrophosphorylase (atp), EC 3.6.1.8
   ATP + H2O → AMP + H+ + Diphosphate  (cytosol)
   Genes: WP_084612207.1

75. Nucleoside triphosphate tripolyhydrolase
   GTP + H2O → Guanosine + Inorganic triphosphate  (cytosol)
   Genes: WP_028850962.1

76. Ribonucleoside-diphosphate reductase (ADP), EC 1.17.4.1
   ADP + Reduced thioredoxin → DADP + H2O + Oxidized thioredoxin  (cytosol)
   Genes: WP_028849026.1 or WP_028851317.1 or WP_028851715.1 or (WP_043661666.1 and WP_052344965.1)

77. Deoxyadenylate kinase, EC 2.7.4.3
   ATP + DAMP ⇌ ADP + DADP  (cytosol)
   Genes: WP_028851721.1

78. Nucleoside-diphosphate kinase (ATP:dADP), EC 2.7.4.6
   ATP + DADP ⇌ ADP + DATP  (cytosol)
   Genes: WP_028850907.1

79. DATP amine hydrolysis (spontaneous)
   DATP + H+ + H2O → DITP + Ammonium  (cytosol)
   Genes: none (spontaneous)

80. Nucleoside triphosphate pyrophosphorylase (ditp), EC 3.6.1.66
   DITP + H2O → DIMP + H+ + Diphosphate  (cytosol)
   Genes: WP_028850180.1

81. 5'-nucleotidase (dIMP)
   DIMP + H2O → Deoxyinosine + Phosphate  (cytosol)

82. Nucleoside triphosphate pyrophosphorylase (datp), EC 3.6.1.19
   DATP + H2O → DAMP + H+ + Diphosphate  (cytosol)
   Genes: WP_028850604.1 or WP_084612207.1

83. 5'-nucleotidase (dAMP), EC 3.1.3.89
   DAMP + H2O → Deoxyadenosine + Phosphate  (cytosol)
   Genes: WP_043659869.1

84. Ribonucleoside-diphosphate reductase (GDP), EC 1.17.4.1
   GDP + Reduced thioredoxin → DGDP + H2O + Oxidized thioredoxin  (cytosol)
   Genes: WP_028849026.1 or WP_028851317.1 or WP_028851715.1 or (WP_043661666.1 and WP_052344965.1)

85. Deoxyguanylate kinase (dGMP:ATP), EC 2.7.4.8
   ATP + DGMP ⇌ ADP + DGDP  (cytosol)
   Genes: WP_028849259.1

86. Nucleoside-diphosphate kinase (ATP:dGDP), EC 2.7.4.6
   ATP + DGDP ⇌ ADP + DGTP  (cytosol)
   Genes: WP_028850907.1

87. Nucleoside triphosphate pyrophosphorylase (dgtp), EC 3.6.1.19
   DGTP + H2O → DGMP + H+ + Diphosphate  (cytosol)
   Genes: WP_052344655.1 or WP_084612207.1

88. 5'-nucleotidase (dGMP), EC 3.1.3.89
   DGMP + H2O → Deoxyguanosine + Phosphate  (cytosol)
   Genes: WP_043659869.1

89. Nucleoside triphosphate tripolyhydrolase, EC 3.1.5.1
   DGTP + H2O → Deoxyguanosine + Inorganic triphosphate  (cytosol)
   Genes: WP_028850962.1

90. Ribonucleoside-diphosphate reductase (UDP), EC 1.17.4.1
   Reduced thioredoxin + UDP → DUDP + H2O + Oxidized thioredoxin  (cytosol)
   Genes: WP_028849026.1 or WP_028851317.1 or WP_028851715.1 or (WP_043661666.1 and WP_052344965.1)

Genes: WP_028850775.1, WP_052344814.1, WP_028852104.1, WP_028851657.1, WP_043662138.1, WP_084612256.1, WP_052344687.1, WP_028849639.1, WP_028850027.1, WP_028851331.1, WP_043661051.1, WP_084612424.1, WP_028851489.1, WP_043659560.1, WP_043661397.1, WP_028851336.1, WP_028851721.1, WP_028851753.1, WP_028849259.1, WP_028849873.1, WP_028851711.1, WP_043659092.1, WP_043660154.1, WP_052345276.1, WP_052345304.1, WP_084612559.1, WP_028850014.1, WP_084612214.1, WP_028849536.1, WP_028849083.1, WP_028849221.1, WP_043661621.1, WP_028851028.1, WP_052344554.1, WP_028850432.1, WP_028850907.1, WP_043660815.1, WP_043659869.1, WP_052344724.1, WP_043659894.1, WP_052344655.1, WP_084612207.1, WP_028850180.1, WP_028850604.1, WP_028850962.1, WP_028852250.1, WP_052344515.1, WP_028849026.1, WP_028851317.1, WP_028851715.1, WP_043661666.1, WP_052344965.1, WP_028849553.1, WP_028851035.1, WP_028851297.1, WP_028850271.1, WP_028849251.1, WP_028852241.1